Haecon_GEMv04 (haecon-GEM): Pool reactions (part 1 of 2)
Organism: Haemonchus contortus
46 reactions and 2 genes.

1. 1-acylglycerol acylhydrolase, EC 3.1.1.23
   1-acylglycerol-VLDL pool + H2O → glycerol + fatty acid-VLDL pool  (cytosol)
   Genes: V3C99_016068

2. MAR00011
   0.5 fatty acid-chylomicron pool + 0.5 fatty acid-VLDL pool → fatty acid-uptake pool  (extracellular)

3. MAR00012
   fatty acid-uptake pool → 0.0001 (10Z)-heptadecenoic acid + 0.0001 (11Z,14Z)-eicosadienoic acid + 0.0001 (11Z,14Z,17Z)-eicosatrienoic acid + 0.0001 (13Z)-eicosenoic acid + 0.0001 (13Z)-octadecenoic acid + 0.0001 (13Z,16Z)-docosadienoic acid + 0.0001 (4Z,7Z,10Z,13Z,16Z)-DPA + 0.0001 (6Z,9Z)-octadecadienoic acid + 0.0001 (6Z,9Z,12Z,15Z,18Z)-TPA + 0.0001 (6Z,9Z,12Z,15Z,18Z,21Z)-THA + 0.0001 (7Z)-octadecenoic acid + 0.0001 (7Z)-tetradecenoic acid + 0.0001 (9E)-tetradecenoic acid + 0.0001 (9Z,12Z,15Z,18Z)-TTA + 0.0001 (9Z,12Z,15Z,18Z,21Z)-TPA + 0.0001 10,13,16,19-docosatetraenoic acid + 0.0001 10,13,16-docosatriynoic acid + 0.0001 12,15,18,21-tetracosatetraenoic acid + 0.0001 13,16,19-docosatrienoic acid + 0.0001 7-palmitoleic acid + 0.0001 8,11-eicosadienoic acid + 0.0001 9-eicosenoic acid + 0.0001 9-heptadecylenic acid + 0.0001 adrenic acid + 0.0082 arachidonate + 0.0001 behenic acid + 0.0001 cerotic acid + 0.0001 cis-cetoleic acid + 0.0001 cis-erucic acid + 0.0001 cis-gondoic acid + 0.0001 cis-vaccenic acid + 0.0041 DHA + 0.002 dihomo-gamma-linolenate + 0.0001 DPA + 0.0001 eicosanoate + 0.0001 elaidate + 0.001 EPA + 0.0001 gamma-linolenate + 0.0001 heneicosanoic acid + 0.0001 lauric acid + 0.0001 lignocerate + 0.1535 linoleate + 0.0092 linolenate + 0.0001 margaric acid + 0.0001 mead acid + 0.0338 myristic acid + 0.0001 nervonic acid + 0.0001 nonadecylic acid + 0.3837 oleate + 0.0001 omega-3-arachidonic acid + 0.3015 palmitate + 0.0522 palmitolate + 0.0001 pentadecylic acid + 0.0001 physeteric acid + 0.046 stearate + 0.0001 stearidonic acid + 0.0001 tricosanoic acid + 0.0001 tridecylic acid + 0.0001 ximenic acid  (extracellular)

4. MAR00477
   2 bile-PC pool + PC-LD pool + PE-LD pool → phospholipids extracellular pool  (extracellular)

5. MAR00685
   fatty acid-LD-TG1 pool (liver tissue) → 0.0001 (10Z)-heptadecenoic acid + 0.0001 (11Z,14Z)-eicosadienoic acid + 0.0001 (11Z,14Z,17Z)-eicosatrienoic acid + 0.0001 (13Z)-eicosenoic acid + 0.0001 (13Z)-octadecenoic acid + 0.0001 (13Z,16Z)-docosadienoic acid + 0.0001 (4Z,7Z,10Z,13Z,16Z)-DPA + 0.0001 (6Z,9Z)-octadecadienoic acid + 0.0001 (6Z,9Z,12Z,15Z,18Z)-TPA + 0.0001 (6Z,9Z,12Z,15Z,18Z,21Z)-THA + 0.0001 (7Z)-octadecenoic acid + 0.0001 (7Z)-tetradecenoic acid + 0.0001 (9E)-tetradecenoic acid + 0.0001 (9Z,12Z,15Z,18Z)-TTA + 0.0001 (9Z,12Z,15Z,18Z,21Z)-TPA + 0.0001 10,13,16,19-docosatetraenoic acid + 0.0001 10,13,16-docosatriynoic acid + 0.0001 12,15,18,21-tetracosatetraenoic acid + 0.0001 13,16,19-docosatrienoic acid + 0.0001 7-palmitoleic acid + 0.0001 8,11-eicosadienoic acid + 0.0001 9-eicosenoic acid + 0.0001 9-heptadecylenic acid + 0.0001 adrenic acid + 0.0024 arachidonate + 0.0001 behenic acid + 0.0001 cerotic acid + 0.0001 cis-cetoleic acid + 0.0001 cis-erucic acid + 0.0001 cis-gondoic acid + 0.0208 cis-vaccenic acid + 0.0005 DHA + 0.0013 dihomo-gamma-linolenate + 0.0017 DPA + 0.0001 eicosanoate + 0.0001 elaidate + 0.0013 EPA + 0.0048 gamma-linolenate + 0.0001 heneicosanoic acid + 0.0001 lauric acid + 0.0001 lignocerate + 0.0741 linoleate + 0.0037 linolenate + 0.0001 margaric acid + 0.0001 mead acid + 0.0096 myristic acid + 0.0001 nervonic acid + 0.0001 nonadecylic acid + 0.122 oleate + 0.0001 omega-3-arachidonic acid + 0.64 palmitate + 0.0286 palmitolate + 0.0001 pentadecylic acid + 0.0001 physeteric acid + 0.082 stearate + 0.0028 stearidonic acid + 0.0001 tricosanoic acid + 0.0001 tridecylic acid + 0.0001 ximenic acid  (cytosol)
   Evidence: PMID 16137923

6. MAR00688
   fatty acid-LD-PC pool (liver tissue) ⇌ 0.0005 (10Z)-heptadecenoic acid + 0.0005 (11Z,14Z)-eicosadienoic acid + 0.0005 (11Z,14Z,17Z)-eicosatrienoic acid + 0.0005 (13Z)-eicosenoic acid + 0.0005 (13Z)-octadecenoic acid + 0.0005 (13Z,16Z)-docosadienoic acid + 0.0039 (4Z,7Z,10Z,13Z,16Z)-DPA + 0.0005 (6Z,9Z)-octadecadienoic acid + 0.0005 (6Z,9Z,12Z,15Z,18Z)-TPA + 0.0005 (6Z,9Z,12Z,15Z,18Z,21Z)-THA + 0.0005 (7Z)-octadecenoic acid + 0.0005 (7Z)-tetradecenoic acid + 0.0005 (9E)-tetradecenoic acid + 0.0005 (9Z,12Z,15Z,18Z)-TTA + 0.0005 (9Z,12Z,15Z,18Z,21Z)-TPA + 0.0005 10,13,16,19-docosatetraenoic acid + 0.0005 10,13,16-docosatriynoic acid + 0.0005 12,15,18,21-tetracosatetraenoic acid + 0.0005 13,16,19-docosatrienoic acid + 0.0005 7-palmitoleic acid + 0.0005 8,11-eicosadienoic acid + 0.0005 9-eicosenoic acid + 0.0005 9-heptadecylenic acid + 0.0011 adrenic acid + 0.0709 arachidonate + 0.0005 behenic acid + 0.0005 cerotic acid + 0.0005 cis-cetoleic acid + 0.0005 cis-erucic acid + 0.0005 cis-gondoic acid + 0.0271 cis-vaccenic acid + 0.0252 DHA + 0.0228 dihomo-gamma-linolenate + 0.0056 DPA + 0.0005 eicosanoate + 0.0005 elaidate + 0.0109 EPA + 0.0036 gamma-linolenate + 0.0005 heneicosanoic acid + 0.0005 lauric acid + 0.0005 lignocerate + 0.2479 linoleate + 0.0047 linolenate + 0.0005 margaric acid + 0.0005 mead acid + 0.0054 myristic acid + 0.0005 nervonic acid + 0.0005 nonadecylic acid + 0.1143 oleate + 0.0178 omega-3-arachidonic acid + 0.2781 palmitate + 0.0105 palmitolate + 0.0005 pentadecylic acid + 0.0005 physeteric acid + 0.1271 stearate + 0.0026 stearidonic acid + 0.0005 tricosanoic acid + 0.0005 tridecylic acid + 0.0005 ximenic acid  (cytosol)
   Evidence: PMID 16137923

7. MAR00692
   fatty acid-LD-SM pool (liver tissue) ⇌ 0.002 (10Z)-heptadecenoic acid + 0.002 (11Z,14Z)-eicosadienoic acid + 0.002 (11Z,14Z,17Z)-eicosatrienoic acid + 0.002 (13Z)-eicosenoic acid + 0.002 (13Z)-octadecenoic acid + 0.002 (13Z,16Z)-docosadienoic acid + 0.002 (4Z,7Z,10Z,13Z,16Z)-DPA + 0.002 (6Z,9Z)-octadecadienoic acid + 0.002 (6Z,9Z,12Z,15Z,18Z)-TPA + 0.002 (6Z,9Z,12Z,15Z,18Z,21Z)-THA + 0.002 (7Z)-octadecenoic acid + 0.002 (7Z)-tetradecenoic acid + 0.002 (9E)-tetradecenoic acid + 0.002 (9Z,12Z,15Z,18Z)-TTA + 0.002 (9Z,12Z,15Z,18Z,21Z)-TPA + 0.002 10,13,16,19-docosatetraenoic acid + 0.002 10,13,16-docosatriynoic acid + 0.002 12,15,18,21-tetracosatetraenoic acid + 0.002 13,16,19-docosatrienoic acid + 0.002 7-palmitoleic acid + 0.002 8,11-eicosadienoic acid + 0.002 9-eicosenoic acid + 0.002 9-heptadecylenic acid + 0.002 adrenic acid + 0.0136 arachidonate + 0.002 behenic acid + 0.002 cerotic acid + 0.002 cis-cetoleic acid + 0.002 cis-erucic acid + 0.002 cis-gondoic acid + 0.0453 cis-vaccenic acid + 0.003 DHA + 0.002 dihomo-gamma-linolenate + 0.002 DPA + 0.002 eicosanoate + 0.002 elaidate + 0.0068 EPA + 0.002 gamma-linolenate + 0.002 heneicosanoic acid + 0.002 lauric acid + 0.002 lignocerate + 0.025 linoleate + 0.0075 linolenate + 0.002 margaric acid + 0.002 mead acid + 0.011 myristic acid + 0.002 nervonic acid + 0.002 nonadecylic acid + 0.061 oleate + 0.002 omega-3-arachidonic acid + 0.557 palmitate + 0.0358 palmitolate + 0.002 pentadecylic acid + 0.002 physeteric acid + 0.138 stearate + 0.002 stearidonic acid + 0.002 tricosanoic acid + 0.002 tridecylic acid + 0.002 ximenic acid  (cytosol)
   Evidence: PMID 16137923

8. Fatty acid pool formation and breakdown
   fatty acid pool ⇌ 0.0004 (10Z)-heptadecenoic acid + 0.0004 (11Z,14Z)-eicosadienoic acid + 0.0004 (11Z,14Z,17Z)-eicosatrienoic acid + 0.0004 (13Z)-eicosenoic acid + 0.0004 (13Z)-octadecenoic acid + 0.0004 (13Z,16Z)-docosadienoic acid + 0.0038 (4Z,7Z,10Z,13Z,16Z)-DPA + 0.0004 (6Z,9Z)-octadecadienoic acid + 0.0004 (6Z,9Z,12Z,15Z,18Z)-TPA + 0.0004 (6Z,9Z,12Z,15Z,18Z,21Z)-THA + 0.0004 (7Z)-octadecenoic acid + 0.0004 (7Z)-tetradecenoic acid + 0.0004 (9E)-tetradecenoic acid + 0.0004 (9Z,12Z,15Z,18Z)-TTA + 0.0004 (9Z,12Z,15Z,18Z,21Z)-TPA + 0.0004 10,13,16,19-docosatetraenoic acid + 0.0004 10,13,16-docosatriynoic acid + 0.0004 12,15,18,21-tetracosatetraenoic acid + 0.0004 13,16,19-docosatrienoic acid + 0.0004 7-palmitoleic acid + 0.0004 8,11-eicosadienoic acid + 0.0004 9-eicosenoic acid + 0.0004 9-heptadecylenic acid + 0.0014 adrenic acid + 0.1083 arachidonate + 0.0004 behenic acid + 0.0004 cerotic acid + 0.0004 cis-cetoleic acid + 0.0004 cis-erucic acid + 0.0004 cis-gondoic acid + 0.025 cis-vaccenic acid + 0.0278 DHA + 0.0215 dihomo-gamma-linolenate + 0.0059 DPA + 0.0004 eicosanoate + 0.0004 elaidate + 0.0116 EPA + 0.0029 gamma-linolenate + 0.0004 heneicosanoic acid + 0.0004 lauric acid + 0.0004 lignocerate + 0.1915 linoleate + 0.0084 linolenate + 0.0004 margaric acid + 0.0004 mead acid + 0.0133 myristic acid + 0.0004 nervonic acid + 0.0004 nonadecylic acid + 0.1545 oleate + 0.0115 omega-3-arachidonic acid + 0.222 palmitate + 0.0219 palmitolate + 0.0004 pentadecylic acid + 0.0004 physeteric acid + 0.1498 stearate + 0.0025 stearidonic acid + 0.0004 tricosanoic acid + 0.0004 tridecylic acid + 0.0004 ximenic acid  (cytosol)

9. MAR00686
   fatty acid-LD-TG2 pool (liver tissue) → 0.0001 (10Z)-heptadecenoic acid + 0.0001 (11Z,14Z)-eicosadienoic acid + 0.0001 (11Z,14Z,17Z)-eicosatrienoic acid + 0.0001 (13Z)-eicosenoic acid + 0.0001 (13Z)-octadecenoic acid + 0.0001 (13Z,16Z)-docosadienoic acid + 0.0016 (4Z,7Z,10Z,13Z,16Z)-DPA + 0.0001 (6Z,9Z)-octadecadienoic acid + 0.0001 (6Z,9Z,12Z,15Z,18Z)-TPA + 0.0001 (6Z,9Z,12Z,15Z,18Z,21Z)-THA + 0.0001 (7Z)-octadecenoic acid + 0.0001 (7Z)-tetradecenoic acid + 0.0001 (9E)-tetradecenoic acid + 0.0001 (9Z,12Z,15Z,18Z)-TTA + 0.0001 (9Z,12Z,15Z,18Z,21Z)-TPA + 0.0001 10,13,16,19-docosatetraenoic acid + 0.0001 10,13,16-docosatriynoic acid + 0.0001 12,15,18,21-tetracosatetraenoic acid + 0.0001 13,16,19-docosatrienoic acid + 0.0001 7-palmitoleic acid + 0.0001 8,11-eicosadienoic acid + 0.0001 9-eicosenoic acid + 0.0001 9-heptadecylenic acid + 0.0032 adrenic acid + 0.0521 arachidonate + 0.0001 behenic acid + 0.0001 cerotic acid + 0.0001 cis-cetoleic acid + 0.0001 cis-erucic acid + 0.0001 cis-gondoic acid + 0.0217 cis-vaccenic acid + 0.0081 DHA + 0.0023 dihomo-gamma-linolenate + 0.0018 DPA + 0.0001 eicosanoate + 0.0001 elaidate + 0.0003 EPA + 0.003 gamma-linolenate + 0.0001 heneicosanoic acid + 0.0001 lauric acid + 0.0001 lignocerate + 0.281 linoleate + 0.0119 linolenate + 0.0001 margaric acid + 0.0001 mead acid + 0.0024 myristic acid + 0.0001 nervonic acid + 0.0001 nonadecylic acid + 0.4226 oleate + 0.0001 omega-3-arachidonic acid + 0.12 palmitate + 0.0229 palmitolate + 0.0001 pentadecylic acid + 0.0001 physeteric acid + 0.0384 stearate + 0.0025 stearidonic acid + 0.0001 tricosanoic acid + 0.0001 tridecylic acid + 0.0001 ximenic acid  (cytosol)
   Evidence: PMID 16137923

10. MAR00687
   fatty acid-LD-TG3 pool (liver tissue) → 0.0001 (10Z)-heptadecenoic acid + 0.0001 (11Z,14Z)-eicosadienoic acid + 0.0001 (11Z,14Z,17Z)-eicosatrienoic acid + 0.0001 (13Z)-eicosenoic acid + 0.0001 (13Z)-octadecenoic acid + 0.0001 (13Z,16Z)-docosadienoic acid + 0.0011 (4Z,7Z,10Z,13Z,16Z)-DPA + 0.0001 (6Z,9Z)-octadecadienoic acid + 0.0001 (6Z,9Z,12Z,15Z,18Z)-TPA + 0.0001 (6Z,9Z,12Z,15Z,18Z,21Z)-THA + 0.0001 (7Z)-octadecenoic acid + 0.0001 (7Z)-tetradecenoic acid + 0.0001 (9E)-tetradecenoic acid + 0.0001 (9Z,12Z,15Z,18Z)-TTA + 0.0001 (9Z,12Z,15Z,18Z,21Z)-TPA + 0.0001 10,13,16,19-docosatetraenoic acid + 0.0001 10,13,16-docosatriynoic acid + 0.0001 12,15,18,21-tetracosatetraenoic acid + 0.0001 13,16,19-docosatrienoic acid + 0.0001 7-palmitoleic acid + 0.0001 8,11-eicosadienoic acid + 0.0001 9-eicosenoic acid + 0.0001 9-heptadecylenic acid + 0.0022 adrenic acid + 0.0264 arachidonate + 0.0001 behenic acid + 0.0001 cerotic acid + 0.0001 cis-cetoleic acid + 0.0001 cis-erucic acid + 0.0001 cis-gondoic acid + 0.0194 cis-vaccenic acid + 0.0221 DHA + 0.0141 dihomo-gamma-linolenate + 0.0038 DPA + 0.0001 eicosanoate + 0.0001 elaidate + 0.0035 EPA + 0.0081 gamma-linolenate + 0.0001 heneicosanoic acid + 0.0001 lauric acid + 0.0001 lignocerate + 0.278 linoleate + 0.0023 linolenate + 0.0001 margaric acid + 0.0001 mead acid + 0.003 myristic acid + 0.0001 nervonic acid + 0.0001 nonadecylic acid + 0.4519 oleate + 0.0001 omega-3-arachidonic acid + 0.0849 palmitate + 0.014 palmitolate + 0.0001 pentadecylic acid + 0.0001 physeteric acid + 0.0584 stearate + 0.0026 stearidonic acid + 0.0001 tricosanoic acid + 0.0001 tridecylic acid + 0.0001 ximenic acid  (cytosol)
   Evidence: PMID 16137923

11. MAR00689
   fatty acid-LD-PE pool (liver tissue) → 0.0005 (10Z)-heptadecenoic acid + 0.0005 (11Z,14Z)-eicosadienoic acid + 0.0005 (11Z,14Z,17Z)-eicosatrienoic acid + 0.0005 (13Z)-eicosenoic acid + 0.0005 (13Z)-octadecenoic acid + 0.0005 (13Z,16Z)-docosadienoic acid + 0.0052 (4Z,7Z,10Z,13Z,16Z)-DPA + 0.0005 (6Z,9Z)-octadecadienoic acid + 0.0005 (6Z,9Z,12Z,15Z,18Z)-TPA + 0.0005 (6Z,9Z,12Z,15Z,18Z,21Z)-THA + 0.0005 (7Z)-octadecenoic acid + 0.0005 (7Z)-tetradecenoic acid + 0.0005 (9E)-tetradecenoic acid + 0.0005 (9Z,12Z,15Z,18Z)-TTA + 0.0005 (9Z,12Z,15Z,18Z,21Z)-TPA + 0.0005 10,13,16,19-docosatetraenoic acid + 0.0005 10,13,16-docosatriynoic acid + 0.0005 12,15,18,21-tetracosatetraenoic acid + 0.0005 13,16,19-docosatrienoic acid + 0.0005 7-palmitoleic acid + 0.0005 8,11-eicosadienoic acid + 0.0005 9-eicosenoic acid + 0.0005 9-heptadecylenic acid + 0.0007 adrenic acid + 0.2125 arachidonate + 0.0005 behenic acid + 0.0005 cerotic acid + 0.0005 cis-cetoleic acid + 0.0005 cis-erucic acid + 0.0005 cis-gondoic acid + 0.0285 cis-vaccenic acid + 0.0459 DHA + 0.0411 dihomo-gamma-linolenate + 0.0067 DPA + 0.0005 eicosanoate + 0.0005 elaidate + 0.0221 EPA + 0.0011 gamma-linolenate + 0.0005 heneicosanoic acid + 0.0005 lauric acid + 0.0005 lignocerate + 0.1312 linoleate + 0.0166 linolenate + 0.0005 margaric acid + 0.0005 mead acid + 0.0319 myristic acid + 0.0005 nervonic acid + 0.0005 nonadecylic acid + 0.0619 oleate + 0.0163 omega-3-arachidonic acid + 0.1243 palmitate + 0.0327 palmitolate + 0.0005 pentadecylic acid + 0.0005 physeteric acid + 0.1983 stearate + 0.0025 stearidonic acid + 0.0005 tricosanoic acid + 0.0005 tridecylic acid + 0.0005 ximenic acid  (cytosol)
   Evidence: PMID 16137923

12. MAR00690
   fatty acid-LD-PS pool (liver tissue) → 0.0005 (10Z)-heptadecenoic acid + 0.0005 (11Z,14Z)-eicosadienoic acid + 0.0005 (11Z,14Z,17Z)-eicosatrienoic acid + 0.0005 (13Z)-eicosenoic acid + 0.0005 (13Z)-octadecenoic acid + 0.0005 (13Z,16Z)-docosadienoic acid + 0.0055 (4Z,7Z,10Z,13Z,16Z)-DPA + 0.0005 (6Z,9Z)-octadecadienoic acid + 0.0005 (6Z,9Z,12Z,15Z,18Z)-TPA + 0.0005 (6Z,9Z,12Z,15Z,18Z,21Z)-THA + 0.0005 (7Z)-octadecenoic acid + 0.0005 (7Z)-tetradecenoic acid + 0.0005 (9E)-tetradecenoic acid + 0.0005 (9Z,12Z,15Z,18Z)-TTA + 0.0005 (9Z,12Z,15Z,18Z,21Z)-TPA + 0.0005 10,13,16,19-docosatetraenoic acid + 0.0005 10,13,16-docosatriynoic acid + 0.0005 12,15,18,21-tetracosatetraenoic acid + 0.0005 13,16,19-docosatrienoic acid + 0.0005 7-palmitoleic acid + 0.0005 8,11-eicosadienoic acid + 0.0005 9-eicosenoic acid + 0.0005 9-heptadecylenic acid + 0.0043 adrenic acid + 0.2005 arachidonate + 0.0005 behenic acid + 0.0005 cerotic acid + 0.0005 cis-cetoleic acid + 0.0005 cis-erucic acid + 0.0005 cis-gondoic acid + 0.0131 cis-vaccenic acid + 0.0931 DHA + 0.0089 dihomo-gamma-linolenate + 0.0329 DPA + 0.0005 eicosanoate + 0.0005 elaidate + 0.0286 EPA + 0.0011 gamma-linolenate + 0.0005 heneicosanoic acid + 0.0005 lauric acid + 0.0005 lignocerate + 0.0177 linoleate + 0.0035 linolenate + 0.0005 margaric acid + 0.0005 mead acid + 0.0055 myristic acid + 0.0005 nervonic acid + 0.0005 nonadecylic acid + 0.0323 oleate + 0.0174 omega-3-arachidonic acid + 0.0337 palmitate + 0.0058 palmitolate + 0.0005 pentadecylic acid + 0.0005 physeteric acid + 0.4731 stearate + 0.0025 stearidonic acid + 0.0005 tricosanoic acid + 0.0005 tridecylic acid + 0.0005 ximenic acid  (cytosol)
   Evidence: PMID 16137923

13. MAR00691
   fatty acid-LD-PI pool (liver tissue) → 0.0005 (10Z)-heptadecenoic acid + 0.0005 (11Z,14Z)-eicosadienoic acid + 0.0005 (11Z,14Z,17Z)-eicosatrienoic acid + 0.0005 (13Z)-eicosenoic acid + 0.0005 (13Z)-octadecenoic acid + 0.0005 (13Z,16Z)-docosadienoic acid + 0.0124 (4Z,7Z,10Z,13Z,16Z)-DPA + 0.0005 (6Z,9Z)-octadecadienoic acid + 0.0005 (6Z,9Z,12Z,15Z,18Z)-TPA + 0.0005 (6Z,9Z,12Z,15Z,18Z,21Z)-THA + 0.0005 (7Z)-octadecenoic acid + 0.0005 (7Z)-tetradecenoic acid + 0.0005 (9E)-tetradecenoic acid + 0.0005 (9Z,12Z,15Z,18Z)-TTA + 0.0005 (9Z,12Z,15Z,18Z,21Z)-TPA + 0.0005 10,13,16,19-docosatetraenoic acid + 0.0005 10,13,16-docosatriynoic acid + 0.0005 12,15,18,21-tetracosatetraenoic acid + 0.0005 13,16,19-docosatrienoic acid + 0.0005 7-palmitoleic acid + 0.0005 8,11-eicosadienoic acid + 0.0005 9-eicosenoic acid + 0.0005 9-heptadecylenic acid + 0.0031 adrenic acid + 0.2118 arachidonate + 0.0005 behenic acid + 0.0005 cerotic acid + 0.0005 cis-cetoleic acid + 0.0005 cis-erucic acid + 0.0005 cis-gondoic acid + 0.0266 cis-vaccenic acid + 0.0269 DHA + 0.0228 dihomo-gamma-linolenate + 0.0101 DPA + 0.0005 eicosanoate + 0.0005 elaidate + 0.0043 EPA + 0.0012 gamma-linolenate + 0.0005 heneicosanoic acid + 0.0005 lauric acid + 0.0005 lignocerate + 0.0678 linoleate + 0.0019 linolenate + 0.0005 margaric acid + 0.0005 mead acid + 0.0056 myristic acid + 0.0005 nervonic acid + 0.0005 nonadecylic acid + 0.136 oleate + 0.0179 omega-3-arachidonic acid + 0.0678 palmitate + 0.0053 palmitolate + 0.0005 pentadecylic acid + 0.0005 physeteric acid + 0.3553 stearate + 0.0027 stearidonic acid + 0.0005 tricosanoic acid + 0.0005 tridecylic acid + 0.0005 ximenic acid  (cytosol)
   Evidence: PMID 16137923

14. MAR01185
   4(R)-hydroxy-dodec-(6Z)-enoate + CoA → (2E)-dodecenoyl-CoA + H+ + O2  (mitochondria)

15. MAR01227
   4(S)-hydroxy-dodec-(6Z)-enoate + CoA → (2E)-dodecenoyl-CoA + H+ + O2  (mitochondria)

16. MAR05233
   HDL remnant → 2 apoA1 + 30 H+ + 90 PC-LD pool + 25 PE-LD pool + 30 PS-LD pool + 75 SM pool  (lysosome)

17. MAR05234
   2 apoA1 + 20 cholesterol + 160 cholesterol-ester pool + 30 H+ + 90 PC-LD pool + 25 PE-LD pool + 30 PS-LD pool + 75 SM pool → HDL  (endoplasmic reticulum)

18. MAR05238
   LDL remnant → 25 2-lysolecithin pool + apoB100 + 110 CDP-diacylglycerol-LD-PI pool + 220 H+ + 425 PC-LD pool + 30 PE-LD pool + 160 SM pool  (lysosome)

19. MAR05239
   25 2-lysolecithin pool + apoB100 + 110 CDP-diacylglycerol-LD-PI pool + 680 cholesterol + 1515 cholesterol-ester pool + 220 H+ + 425 PC-LD pool + 30 PE-LD pool + 160 SM pool → LDL  (endoplasmic reticulum)

20. MAR05243
   VLDL remnant → 165 2-lysolecithin pool + apoB100 + 7 apoE + 500 cholesterol + 1645 cholesterol-ester pool + H+ + 2165 PC-LD pool + 185 PE-LD pool + PI pool + 755 SM pool  (lysosome)

21. cholesterol-ester pool formation and breakdown
   cholesterol-ester pool ⇌ 0.0004 cholesterol-ester-10,13,16,19-docosa + 0.0004 cholesterol-ester-10,13,16-docosa + 0.0004 cholesterol-ester-10-hepta + 0.0004 cholesterol-ester-11,14,17-eico + 0.0004 cholesterol-ester-11,14-eicosa + 0.0004 cholesterol-ester-11-docose + 0.0004 cholesterol-ester-11-eico + 0.0004 cholesterol-ester-12,15,18,21-tetracosa + 0.0004 cholesterol-ester-13,16,19-doco + 0.0004 cholesterol-ester-13,16-docosa + 0.0004 cholesterol-ester-13-docose + 0.0004 cholesterol-ester-13-eicose + 0.0004 cholesterol-ester-13-octade + 0.0004 cholesterol-ester-15-tetra + 0.0278 cholesterol-ester-4,7,10,13,16,19-doco + 0.0038 cholesterol-ester-4,7,10,13,16-docosa + 0.0116 cholesterol-ester-5,8,11,14,17-eico + 0.0004 cholesterol-ester-5,8,11-eico + 0.0004 cholesterol-ester-5-tetra + 0.0004 cholesterol-ester-6,9,12,15,18,21-tetra + 0.0004 cholesterol-ester-6,9,12,15,18-tetraco + 0.0025 cholesterol-ester-6,9,12,15-octa + 0.0004 cholesterol-ester-6,9-octa + 0.0059 cholesterol-ester-7,10,13,16,19-docosa + 0.0014 cholesterol-ester-7,10,13,16-docosa + 0.0004 cholesterol-ester-7-hexa + 0.0004 cholesterol-ester-7-octade + 0.0004 cholesterol-ester-7-tetrade + 0.0115 cholesterol-ester-8,11,14,17-eico + 0.0004 cholesterol-ester-8,11-eico + 0.0004 cholesterol-ester-9,12,15,18,21-tetra + 0.0004 cholesterol-ester-9,12,15,18-tetraco + 0.0004 cholesterol-ester-9-eicose + 0.0004 cholesterol-ester-9-heptade + 0.0004 cholesterol-ester-9-octa + 0.0004 cholesterol-ester-9-tetrade + 0.1083 cholesterol-ester-arach + 0.025 cholesterol-ester-cis-vac + 0.0215 cholesterol-ester-dihomo-gamma + 0.0004 cholesterol-ester-docosa + 0.0004 cholesterol-ester-eico + 0.0029 cholesterol-ester-gamma-lin + 0.0004 cholesterol-ester-heneico + 0.0004 cholesterol-ester-hepta + 0.0004 cholesterol-ester-hexacosa + 0.0004 cholesterol-ester-hexecose + 0.0004 cholesterol-ester-laur + 0.1915 cholesterol-ester-lin + 0.0084 cholesterol-ester-linolen + 0.0133 cholesterol-ester-myrist + 0.0004 cholesterol-ester-nanode + 0.1545 cholesterol-ester-ol + 0.222 cholesterol-ester-palm + 0.0219 cholesterol-ester-palmn + 0.0004 cholesterol-ester-penta + 0.1498 cholesterol-ester-stea + 0.0004 cholesterol-ester-tetraco + 0.0004 cholesterol-ester-trico + 0.0004 cholesterol-ester-tridec  (lysosome)

22. MAR05244
   165 2-lysolecithin pool + apoB100 + 7 apoE + 500 cholesterol + 1645 cholesterol-ester pool + H+ + 2165 PC-LD pool + 185 PE-LD pool + PI pool + 755 SM pool + 10385 TAG-VLDL pool → VLDL  (endoplasmic reticulum)

23. MAR05247
   chylomicron remnant → 2-lysolecithin pool + apoB48 + apoE + 2 cholesterol + 3 cholesterol-ester pool + 2 H+ + PC-LD pool + PE-LD pool + PI pool + PS-LD pool + SM pool + 90 TAG-chylomicron pool  (lysosome)

24. MAR05257
   fatty acid-LD-PC pool (liver tissue) → 0.0005 (10Z)-heptadecenoic acid + 0.0005 (11Z,14Z)-eicosadienoic acid + 0.0005 (11Z,14Z,17Z)-eicosatrienoic acid + 0.0005 (13Z)-eicosenoic acid + 0.0005 (13Z)-octadecenoic acid + 0.0005 (13Z,16Z)-docosadienoic acid + 0.0039 (4Z,7Z,10Z,13Z,16Z)-DPA + 0.0005 (6Z,9Z)-octadecadienoic acid + 0.0005 (6Z,9Z,12Z,15Z,18Z)-TPA + 0.0005 (6Z,9Z,12Z,15Z,18Z,21Z)-THA + 0.0005 (7Z)-octadecenoic acid + 0.0005 (7Z)-tetradecenoic acid + 0.0005 (9E)-tetradecenoic acid + 0.0005 (9Z,12Z,15Z,18Z)-TTA + 0.0005 (9Z,12Z,15Z,18Z,21Z)-TPA + 0.0005 10,13,16,19-docosatetraenoic acid + 0.0005 10,13,16-docosatriynoic acid + 0.0005 12,15,18,21-tetracosatetraenoic acid + 0.0005 13,16,19-docosatrienoic acid + 0.0005 7-palmitoleic acid + 0.0005 8,11-eicosadienoic acid + 0.0005 9-eicosenoic acid + 0.0005 9-heptadecylenic acid + 0.0011 adrenic acid + 0.0709 arachidonate + 0.0005 behenic acid + 0.0005 cerotic acid + 0.0005 cis-cetoleic acid + 0.0005 cis-erucic acid + 0.0005 cis-gondoic acid + 0.0271 cis-vaccenic acid + 0.0252 DHA + 0.0228 dihomo-gamma-linolenate + 0.0056 DPA + 0.0005 eicosanoate + 0.0005 elaidate + 0.0109 EPA + 0.0036 gamma-linolenate + 0.0005 heneicosanoic acid + 0.0005 lauric acid + 0.0005 lignocerate + 0.2479 linoleate + 0.0047 linolenate + 0.0005 margaric acid + 0.0005 mead acid + 0.0054 myristic acid + 0.0005 nervonic acid + 0.0005 nonadecylic acid + 0.1143 oleate + 0.0178 omega-3-arachidonic acid + 0.2781 palmitate + 0.0105 palmitolate + 0.0005 pentadecylic acid + 0.0005 physeteric acid + 0.1271 stearate + 0.0026 stearidonic acid + 0.0005 tricosanoic acid + 0.0005 tridecylic acid + 0.0005 ximenic acid  (endoplasmic reticulum)
   Evidence: PMID 16137923

25. Fatty acid pool formation and breakdown
   fatty acid pool ⇌ 0.0004 (10Z)-heptadecenoic acid + 0.0004 (11Z,14Z)-eicosadienoic acid + 0.0004 (11Z,14Z,17Z)-eicosatrienoic acid + 0.0004 (13Z)-eicosenoic acid + 0.0004 (13Z)-octadecenoic acid + 0.0004 (13Z,16Z)-docosadienoic acid + 0.0038 (4Z,7Z,10Z,13Z,16Z)-DPA + 0.0004 (6Z,9Z)-octadecadienoic acid + 0.0004 (6Z,9Z,12Z,15Z,18Z)-TPA + 0.0004 (6Z,9Z,12Z,15Z,18Z,21Z)-THA + 0.0004 (7Z)-octadecenoic acid + 0.0004 (7Z)-tetradecenoic acid + 0.0004 (9E)-tetradecenoic acid + 0.0004 (9Z,12Z,15Z,18Z)-TTA + 0.0004 (9Z,12Z,15Z,18Z,21Z)-TPA + 0.0004 10,13,16,19-docosatetraenoic acid + 0.0004 10,13,16-docosatriynoic acid + 0.0004 12,15,18,21-tetracosatetraenoic acid + 0.0004 13,16,19-docosatrienoic acid + 0.0004 7-palmitoleic acid + 0.0004 8,11-eicosadienoic acid + 0.0004 9-eicosenoic acid + 0.0004 9-heptadecylenic acid + 0.0014 adrenic acid + 0.1083 arachidonate + 0.0004 behenic acid + 0.0004 cerotic acid + 0.0004 cis-cetoleic acid + 0.0004 cis-erucic acid + 0.0004 cis-gondoic acid + 0.025 cis-vaccenic acid + 0.0278 DHA + 0.0215 dihomo-gamma-linolenate + 0.0059 DPA + 0.0004 eicosanoate + 0.0004 elaidate + 0.0116 EPA + 0.0029 gamma-linolenate + 0.0004 heneicosanoic acid + 0.0004 lauric acid + 0.0004 lignocerate + 0.1915 linoleate + 0.0084 linolenate + 0.0004 margaric acid + 0.0004 mead acid + 0.0133 myristic acid + 0.0004 nervonic acid + 0.0004 nonadecylic acid + 0.1545 oleate + 0.0115 omega-3-arachidonic acid + 0.222 palmitate + 0.0219 palmitolate + 0.0004 pentadecylic acid + 0.0004 physeteric acid + 0.1498 stearate + 0.0025 stearidonic acid + 0.0004 tricosanoic acid + 0.0004 tridecylic acid + 0.0004 ximenic acid  (endoplasmic reticulum)

26. MAR09022
   TAG-extraction → 0.5 TAG-chylomicron pool + 0.5 TAG-VLDL pool  (extracellular)

27. MAR00031
   0.19 1,2-diacylglycerol-LD-TAG pool + 0.0014 1-acyl-PE pool + 0.0024 1-radyl-2-acyl-sn-glycero-3-phosphocholine + 0.0006 2-lysolecithin pool + 0.005 cholesterol + 0.34 cholesterol-ester pool + 0.0008 O-1-alk-1-enyl-2-acyl-sn-glycero-3-phosphoethanolamine + 0.0092 PC-LD pool + 0.0034 PE-LD pool + 0.0016 PI pool + 0.0002 PS-LD pool + 0.0004 SM pool + 0.44 TAG-LD pool + 0.005 fatty acid pool → lipid droplet  (cytosol)
   Genes: V3C99_005029

28. 1-acylglycerol-3-phosphate pool formation and breakdown
   1-acylglycerol-3P pool ⇌ 0.0004 1-acylglycerol-3P-10,13,16,19-doco + 0.0004 1-acylglycerol-3P-10,13,16-docosa + 0.0004 1-acylglycerol-3P-10-heptade + 0.0004 1-acylglycerol-3P-11,14,17-eico + 0.0004 1-acylglycerol-3P-11,14-eicosa + 0.0004 1-acylglycerol-3P-11-docose + 0.0004 1-acylglycerol-3P-11-eico + 0.0004 1-acylglycerol-3P-12,15,18,21-tetra + 0.0004 1-acylglycerol-3P-13,16,19-doco + 0.0004 1-acylglycerol-3P-13,16-docosa + 0.0004 1-acylglycerol-3P-13-docose + 0.0004 1-acylglycerol-3P-13-eicose + 0.0004 1-acylglycerol-3P-13-octade + 0.0004 1-acylglycerol-3P-15-tetra + 0.0278 1-acylglycerol-3P-4,7,10,13,16,19-doco + 0.0038 1-acylglycerol-3P-4,7,10,13,16-docosa + 0.0116 1-acylglycerol-3P-5,8,11,14,17-eico + 0.0004 1-acylglycerol-3P-5,8,11-eico + 0.0004 1-acylglycerol-3P-5-tetrade + 0.0004 1-acylglycerol-3P-6,9,12,15,18,21-tetra + 0.0004 1-acylglycerol-3P-6,9,12,15,18-tetraco + 0.0025 1-acylglycerol-3P-6,9,12,15-octa + 0.0004 1-acylglycerol-3P-6,9-octa + 0.0059 1-acylglycerol-3P-7,10,13,16,19-docosa + 0.0014 1-acylglycerol-3P-7,10,13,16-docosa + 0.0004 1-acylglycerol-3P-7-hexade + 0.0004 1-acylglycerol-3P-7-octade + 0.0004 1-acylglycerol-3P-7-tetrade + 0.0115 1-acylglycerol-3P-8,11,14,17-eico + 0.0004 1-acylglycerol-3P-8,11-eico + 0.0004 1-acylglycerol-3P-9,12,15,18,21-tetra + 0.0004 1-acylglycerol-3P-9,12,15,18-tetraco + 0.0004 1-acylglycerol-3P-9-eicose + 0.0004 1-acylglycerol-3P-9-heptade + 0.0004 1-acylglycerol-3P-9-octade + 0.0004 1-acylglycerol-3P-9-tetrade + 0.1083 1-acylglycerol-3P-arach + 0.025 1-acylglycerol-3P-cis-vac + 0.0215 1-acylglycerol-3P-dihomo-gamma + 0.0004 1-acylglycerol-3P-docosa + 0.0004 1-acylglycerol-3P-eico + 0.0029 1-acylglycerol-3P-gamma-lin + 0.0004 1-acylglycerol-3P-heneico + 0.0004 1-acylglycerol-3P-heptade + 0.0004 1-acylglycerol-3P-hexacosa + 0.0004 1-acylglycerol-3P-hexecose + 0.0004 1-acylglycerol-3P-laur + 0.1915 1-acylglycerol-3P-lin + 0.0084 1-acylglycerol-3P-linolen + 0.0133 1-acylglycerol-3P-myrist + 0.0004 1-acylglycerol-3P-nanode + 0.1545 1-acylglycerol-3P-ol + 0.222 1-acylglycerol-3P-palm + 0.0219 1-acylglycerol-3P-palmn + 0.0004 1-acylglycerol-3P-pentade + 0.1498 1-acylglycerol-3P-stea + 0.0004 1-acylglycerol-3P-tetraco + 0.0004 1-acylglycerol-3P-trico + 0.0004 1-acylglycerol-3P-tridec  (cytosol)

29. MAR00555
   0.0001 1-acylglycerol-3P-10,13,16,19-doco + 0.0001 1-acylglycerol-3P-10,13,16-docosa + 0.0001 1-acylglycerol-3P-10-heptade + 0.0001 1-acylglycerol-3P-11,14,17-eico + 0.0001 1-acylglycerol-3P-11,14-eicosa + 0.0001 1-acylglycerol-3P-11-docose + 0.0001 1-acylglycerol-3P-11-eico + 0.0001 1-acylglycerol-3P-12,15,18,21-tetra + 0.0001 1-acylglycerol-3P-13,16,19-doco + 0.0001 1-acylglycerol-3P-13,16-docosa + 0.0001 1-acylglycerol-3P-13-docose + 0.0001 1-acylglycerol-3P-13-eicose + 0.0001 1-acylglycerol-3P-13-octade + 0.0001 1-acylglycerol-3P-15-tetra + 0.0005 1-acylglycerol-3P-4,7,10,13,16,19-doco + 0.0001 1-acylglycerol-3P-4,7,10,13,16-docosa + 0.0013 1-acylglycerol-3P-5,8,11,14,17-eico + 0.0001 1-acylglycerol-3P-5,8,11-eico + 0.0001 1-acylglycerol-3P-5-tetrade + 0.0001 1-acylglycerol-3P-6,9,12,15,18,21-tetra + 0.0001 1-acylglycerol-3P-6,9,12,15,18-tetraco + 0.0028 1-acylglycerol-3P-6,9,12,15-octa + 0.0001 1-acylglycerol-3P-6,9-octa + 0.0017 1-acylglycerol-3P-7,10,13,16,19-docosa + 0.0001 1-acylglycerol-3P-7,10,13,16-docosa + 0.0286 1-acylglycerol-3P-7-hexade + 0.0001 1-acylglycerol-3P-7-octade + 0.0001 1-acylglycerol-3P-7-tetrade + 0.0001 1-acylglycerol-3P-8,11,14,17-eico + 0.0001 1-acylglycerol-3P-8,11-eico + 0.0001 1-acylglycerol-3P-9,12,15,18,21-tetra + 0.0001 1-acylglycerol-3P-9,12,15,18-tetraco + 0.0001 1-acylglycerol-3P-9-eicose + 0.0001 1-acylglycerol-3P-9-heptade + 0.0001 1-acylglycerol-3P-9-octade + 0.0001 1-acylglycerol-3P-9-tetrade + 0.0024 1-acylglycerol-3P-arach + 0.0208 1-acylglycerol-3P-cis-vac + 0.0013 1-acylglycerol-3P-dihomo-gamma + 0.0001 1-acylglycerol-3P-docosa + 0.0001 1-acylglycerol-3P-eico + 0.0048 1-acylglycerol-3P-gamma-lin + 0.0001 1-acylglycerol-3P-heneico + 0.0001 1-acylglycerol-3P-heptade + 0.0001 1-acylglycerol-3P-hexacosa + 0.0001 1-acylglycerol-3P-hexecose + 0.0001 1-acylglycerol-3P-laur + 0.0741 1-acylglycerol-3P-lin + 0.0037 1-acylglycerol-3P-linolen + 0.0096 1-acylglycerol-3P-myrist + 0.0001 1-acylglycerol-3P-nanode + 0.122 1-acylglycerol-3P-ol + 0.64 1-acylglycerol-3P-palm + 0.0001 1-acylglycerol-3P-palmn + 0.0001 1-acylglycerol-3P-pentade + 0.082 1-acylglycerol-3P-stea + 0.0001 1-acylglycerol-3P-tetraco + 0.0001 1-acylglycerol-3P-trico + 0.0001 1-acylglycerol-3P-tridec → 1-acylglycerol-3P-LD-TG1 pool (liver tissue)  (cytosol)
   Evidence: PMID 16137923

30. MAR00556
   0.0005 1-acylglycerol-3P-10,13,16,19-doco + 0.0005 1-acylglycerol-3P-10,13,16-docosa + 0.0005 1-acylglycerol-3P-10-heptade + 0.0005 1-acylglycerol-3P-11,14,17-eico + 0.0005 1-acylglycerol-3P-11,14-eicosa + 0.0005 1-acylglycerol-3P-11-docose + 0.0005 1-acylglycerol-3P-11-eico + 0.0005 1-acylglycerol-3P-12,15,18,21-tetra + 0.0005 1-acylglycerol-3P-13,16,19-doco + 0.0005 1-acylglycerol-3P-13,16-docosa + 0.0005 1-acylglycerol-3P-13-docose + 0.0005 1-acylglycerol-3P-13-eicose + 0.0005 1-acylglycerol-3P-13-octade + 0.0005 1-acylglycerol-3P-15-tetra + 0.0252 1-acylglycerol-3P-4,7,10,13,16,19-doco + 0.0039 1-acylglycerol-3P-4,7,10,13,16-docosa + 0.0109 1-acylglycerol-3P-5,8,11,14,17-eico + 0.0005 1-acylglycerol-3P-5,8,11-eico + 0.0005 1-acylglycerol-3P-5-tetrade + 0.0005 1-acylglycerol-3P-6,9,12,15,18,21-tetra + 0.0005 1-acylglycerol-3P-6,9,12,15,18-tetraco + 0.0026 1-acylglycerol-3P-6,9,12,15-octa + 0.0005 1-acylglycerol-3P-6,9-octa + 0.0056 1-acylglycerol-3P-7,10,13,16,19-docosa + 0.0011 1-acylglycerol-3P-7,10,13,16-docosa + 0.0105 1-acylglycerol-3P-7-hexade + 0.0005 1-acylglycerol-3P-7-octade + 0.0005 1-acylglycerol-3P-7-tetrade + 0.0178 1-acylglycerol-3P-8,11,14,17-eico + 0.0005 1-acylglycerol-3P-8,11-eico + 0.0005 1-acylglycerol-3P-9,12,15,18,21-tetra + 0.0005 1-acylglycerol-3P-9,12,15,18-tetraco + 0.0005 1-acylglycerol-3P-9-eicose + 0.0005 1-acylglycerol-3P-9-heptade + 0.0005 1-acylglycerol-3P-9-octade + 0.0005 1-acylglycerol-3P-9-tetrade + 0.0709 1-acylglycerol-3P-arach + 0.0271 1-acylglycerol-3P-cis-vac + 0.0228 1-acylglycerol-3P-dihomo-gamma + 0.0005 1-acylglycerol-3P-docosa + 0.0005 1-acylglycerol-3P-eico + 0.0036 1-acylglycerol-3P-gamma-lin + 0.0005 1-acylglycerol-3P-heneico + 0.0005 1-acylglycerol-3P-heptade + 0.0005 1-acylglycerol-3P-hexacosa + 0.0005 1-acylglycerol-3P-hexecose + 0.0005 1-acylglycerol-3P-laur + 0.2479 1-acylglycerol-3P-lin + 0.0047 1-acylglycerol-3P-linolen + 0.0054 1-acylglycerol-3P-myrist + 0.0005 1-acylglycerol-3P-nanode + 0.1143 1-acylglycerol-3P-ol + 0.2781 1-acylglycerol-3P-palm + 0.0005 1-acylglycerol-3P-palmn + 0.0005 1-acylglycerol-3P-pentade + 0.1271 1-acylglycerol-3P-stea + 0.0005 1-acylglycerol-3P-tetraco + 0.0005 1-acylglycerol-3P-trico + 0.0005 1-acylglycerol-3P-tridec → 1-acylglycerol-3P-LD-PC pool (liver tissue)  (cytosol)
   Evidence: PMID 16137924

31. MAR00557
   0.0005 1-acylglycerol-3P-10,13,16,19-doco + 0.0005 1-acylglycerol-3P-10,13,16-docosa + 0.0005 1-acylglycerol-3P-10-heptade + 0.0005 1-acylglycerol-3P-11,14,17-eico + 0.0005 1-acylglycerol-3P-11,14-eicosa + 0.0005 1-acylglycerol-3P-11-docose + 0.0005 1-acylglycerol-3P-11-eico + 0.0005 1-acylglycerol-3P-12,15,18,21-tetra + 0.0005 1-acylglycerol-3P-13,16,19-doco + 0.0005 1-acylglycerol-3P-13,16-docosa + 0.0005 1-acylglycerol-3P-13-docose + 0.0005 1-acylglycerol-3P-13-eicose + 0.0005 1-acylglycerol-3P-13-octade + 0.0005 1-acylglycerol-3P-15-tetra + 0.0459 1-acylglycerol-3P-4,7,10,13,16,19-doco + 0.0052 1-acylglycerol-3P-4,7,10,13,16-docosa + 0.0221 1-acylglycerol-3P-5,8,11,14,17-eico + 0.0005 1-acylglycerol-3P-5,8,11-eico + 0.0005 1-acylglycerol-3P-5-tetrade + 0.0005 1-acylglycerol-3P-6,9,12,15,18,21-tetra + 0.0005 1-acylglycerol-3P-6,9,12,15,18-tetraco + 0.0025 1-acylglycerol-3P-6,9,12,15-octa + 0.0005 1-acylglycerol-3P-6,9-octa + 0.0067 1-acylglycerol-3P-7,10,13,16,19-docosa + 0.0007 1-acylglycerol-3P-7,10,13,16-docosa + 0.0327 1-acylglycerol-3P-7-hexade + 0.0005 1-acylglycerol-3P-7-octade + 0.0005 1-acylglycerol-3P-7-tetrade + 0.0163 1-acylglycerol-3P-8,11,14,17-eico + 0.0005 1-acylglycerol-3P-8,11-eico + 0.0005 1-acylglycerol-3P-9,12,15,18,21-tetra + 0.0005 1-acylglycerol-3P-9,12,15,18-tetraco + 0.0005 1-acylglycerol-3P-9-eicose + 0.0005 1-acylglycerol-3P-9-heptade + 0.0005 1-acylglycerol-3P-9-octade + 0.0005 1-acylglycerol-3P-9-tetrade + 0.2125 1-acylglycerol-3P-arach + 0.0285 1-acylglycerol-3P-cis-vac + 0.0411 1-acylglycerol-3P-dihomo-gamma + 0.0005 1-acylglycerol-3P-docosa + 0.0005 1-acylglycerol-3P-eico + 0.0011 1-acylglycerol-3P-gamma-lin + 0.0005 1-acylglycerol-3P-heneico + 0.0005 1-acylglycerol-3P-heptade + 0.0005 1-acylglycerol-3P-hexacosa + 0.0005 1-acylglycerol-3P-hexecose + 0.0005 1-acylglycerol-3P-laur + 0.1312 1-acylglycerol-3P-lin + 0.0166 1-acylglycerol-3P-linolen + 0.0319 1-acylglycerol-3P-myrist + 0.0005 1-acylglycerol-3P-nanode + 0.0619 1-acylglycerol-3P-ol + 0.1243 1-acylglycerol-3P-palm + 0.0005 1-acylglycerol-3P-palmn + 0.0005 1-acylglycerol-3P-pentade + 0.1983 1-acylglycerol-3P-stea + 0.0005 1-acylglycerol-3P-tetraco + 0.0005 1-acylglycerol-3P-trico + 0.0005 1-acylglycerol-3P-tridec → 1-acylglycerol-3P-LD-PE pool (liver tissue)  (cytosol)
   Evidence: PMID 16137925